EMBL GEMs Actinomadura macra NBRC 14102, a genome-scale metabolic model of Actinomadura macra NBRC 14102: subsystems with one or two reactions
The model file names no subsystems; reactions are grouped by the subsystem or pathway that their identifiers have in BiGG, VMH, KEGG or MetaCyc, so a group may be only a fragment of its pathway.

Ubiquinone and other terpenoid-quinone biosynthesis
1. 2 succinyl 6 hydroxy 2 4 cyclohexadiene 1 carboxylate synthase (2S6HCCi), EC 2.2.1.9, 2.5.1.64, 4.1.1.71
   2-Oxoglutarate + H+ + Isochorismate => 2-Succinyl-6-hydroxy-2,4-cyclohexadiene-1-carboxylate + CO2 + Pyruvate  (cytosol)
   Genes: WP_067468393.1

Benzoate degradation
1. 3-oxoadipyl-CoA thiolase (3OXCOAT), EC 2.3.1.174
   Coenzyme A + 3-Oxoadipyl-CoA => Acetyl-CoA + Succinyl-CoA  (cytosol)
   Genes: WP_067451378.1 or WP_067461410.1 or WP_067462082.1

Aminosugars metabolism
1. Phosphoacetylglucosamine mutase (ACGAMPM), EC 5.4.2.3
   N-Acetyl-D-glucosamine 6-phosphate <=> N-Acetyl-D-glucosamine 1-phosphate  (cytosol)
   Genes: WP_067454577.1

Vitamins & Cofactor Biosynthesis
1. [acyl-carrier-protein] phosphodiesterase (ACPpds), EC 3.1.4.14
   Acyl carrier protein + H2O => Apoprotein + H+ + Pantetheine 4'-phosphate  (cytosol)
   Genes: WP_067452870.1

Nucleotide Metabolism
1. Adenylate kinase (Inorganic triphosphate) (ADK2), EC 2.7.4.3
   AMP + Inorganic triphosphate <=> ADP + Diphosphate  (cytosol)
   Genes: WP_067454622.1 or WP_067467325.1
2. CTP synthase  NH3 (CTPS1), EC 6.3.4.2
   ATP + Ammonium + UTP => ADP + CTP + 2 H+ + Phosphate  (cytosol)
   Genes: WP_067462613.1

Nucleotides
1. Adenylate kinase (d form) (ADKd)
   DAMP + DATP <=> 2 DADP  (cytosol)
   Genes: WP_067454622.1
2. Sulfate adenylyltransferase (SADT), EC 2.7.7.4
   ATP + H+ + Sulfate => Adenosine 5'-phosphosulfate + Diphosphate  (cytosol)
   Genes: WP_067455984.1 and WP_067455986.1

Purine synthesis
1. Adenosine kinase (ADNK3)
   Adenosine + GTP => AMP + GDP + H+  (cytosol)
   Genes: WP_067463271.1
2. Adenosine kinase (ADNK4)
   Adenosine + DGTP => AMP + DGDP + H+  (cytosol)
   Genes: WP_067463271.1

Transport of unknown mechanism
1. Acetamide transport, extracellular (ADtr)
   Acetamide [extracellular space] <=> Acetamide [cytosol]

Coenzymes and prosthetic groups
1. 4 amino 5 hydroxymethyl 2 methylpyrimidine synthetase (AHMMPS_1)
   5-amino-1-(5-phospho-D-ribosyl)imidazole + H2O => 4-Amino-5-hydroxymethyl-2-methylpyrimidine + Glycolaldehyde + 0.5 O2 + Phosphate  (cytosol)
   Genes: WP_067468300.1
2. Biotin synthase (BTS_1), EC 2.8.1.6
   Dethiobiotin + 2 Sulfur => Biotin + H+ + Hydrogen sulfide  (cytosol)
   Genes: WP_067465422.1

IMP Biosynthesis
1. Phosphoribosylaminoimidazole carboxylase (AIRCr), EC 4.1.1.21
   5-amino-1-(5-phospho-D-ribosyl)imidazole + CO2 <=> 5-amino-1-(5-phospho-D-ribosyl)imidazole-4-carboxylate + H+  (cytosol)
   Genes: (WP_067453714.1 and WP_084264914.1) or (WP_067454147.1 and WP_084264914.1)

Ubiquinone Biosynthesis
1. S-adenosylmethione:2-demthylmenaquinone methyltransferase (menaquinone 8) (AMMQT8)
   2-Demethylmenaquinone 8 + S-Adenosyl-L-methionine + H+ => S-Adenosyl-L-homocysteine + Menaquinol 8  (cytosol)
   Genes: WP_067466815.1

ATP-driven transport
1. L-arginine transport via ABC system (ARGabc), EC 3.6.3.21
   ATP [cytosol] + H2O [cytosol] + L-Arginine [extracellular space] => ADP [cytosol] + L-Arginine [cytosol] + H+ [cytosol] + Phosphate [cytosol]
   Genes: WP_067456854.1 and WP_067462641.1 and WP_067463385.1

Urea cycle/amino group metabolism
1. Arginase (ARGN), EC 3.5.3.1
   L-Arginine + H2O => Ornithine + Urea  (cytosol)
   Genes: WP_084264409.1

Alternate Carbon and Nitrogen source, Amines and Polyamines Metabolism
1. Betaine-aldehyde dehydrogenase (BETALDHy), EC 1.2.1.8
   Betaine aldehyde + H2O + Nicotinamide adenine dinucleotide phosphate => Glycine betaine + 2 H+ + Nicotinamide adenine dinucleotide phosphate - reduced  (cytosol)
   Genes: WP_084265723.1 or WP_084265798.1
2. CHOLINE-SULFATASE-RXN (CHOLSH), EC 3.1.6.6
   H2O + Choline sulfate => Choline + H+ + Sulfate  (cytosol)
   Genes: WP_084265156.1

Butanoate metabolism
1. R R  butanediol dehydrogenase (BTDD_RR), EC 1.1.1.4
   Nicotinamide adenine dinucleotide + R R 2 3 Butanediol <=> H+ + Nicotinamide adenine dinucleotide - reduced + R Acetoin  (cytosol)
   Genes: WP_067456199.1
2. HCO3 equilibration reaction (HCO3E), EC 4.2.1.1
   CO2 + H2O <=> H+ + Bicarbonate  (cytosol)
   Genes: WP_067451753.1 or WP_067453521.1 or WP_067458381.1 (can also be spontaneous)

Transport, ABC system
1. Choline sulfate ABC transporter (CHOLSabc)
   ATP [cytosol] + H2O [cytosol] + Choline sulfate [periplasm] => ADP [cytosol] + H+ [cytosol] + Phosphate [cytosol] + Choline sulfate [cytosol]
   Genes: WP_067461069.1 and WP_067461321.1 and WP_067461322.1

cyanophycin metabolism
1. Cyanophycinase (CYPHYC)
   2 H2O + Cyanophycin (multi-Larginyl-poli [L--aspartic acid]) polimer (n+2) => L-Arginine + L-Aspartate + Cyanophycin (multi-Larginyl-poli [L--aspartic acid]) polimer (n)  (cytosol)
   Genes: WP_067467287.1
2. Cyanophycin sinthetase (CYPHYS)
   L-Arginine + L-Aspartate + 2 ATP + Cyanophycin (multi-Larginyl-poli [L--aspartic acid]) polimer (n) => 2 ADP + 2 H+ + 2 Phosphate + Cyanophycin (multi-Larginyl-poli [L--aspartic acid]) polimer (n+2)  (cytosol)
   Genes: WP_067467291.1

Pyrimidine metabolism
1. DCTP deaminase (DCTPD2), EC 3.5.4.13
   CTP + H+ + H2O => Ammonium + UTP  (cytosol)
   Genes: WP_067451388.1

Secondary transporters
1. 2-dehydro-3-deoxy-D-gluconate transport via proton symport, reversible (DDGLCNt2r)
   2-Dehydro-3-deoxy-D-gluconate [extracellular space] + H+ [extracellular space] <=> 2-Dehydro-3-deoxy-D-gluconate [cytosol] + H+ [cytosol]
2. D sorbitol transport in via proton symport (SBTt2)
   H+ [extracellular space] + D-Sorbitol [extracellular space] => H+ [cytosol] + D-Sorbitol [cytosol]

Purine metabolism
1. Deoxyguanosine kinase (DGNSK), EC 2.7.1.113, 2.7.1.145, 2.7.1.74
   ATP + Deoxyguanosine => ADP + DGMP + H+  (cytosol)
2. Nucleoside diphosphate kinase  ATPIDP (NDPK9), EC 2.7.4.6
   ATP + IDP => ADP + ITP  (cytosol)
   Genes: WP_067461265.1

Folate biosynthesis
1. Dihydroneopterin aldolase (DHNPA_1)
   Dihydroneopterin => Glycolaldehyde + 2 Amino 4 hydroxy 6 hydroxymethyl 7 8 dihydropteridine  (cytosol)
   Genes: WP_067467024.1

UTP/CTP de novo Synthesis
1. DHORD3, EC 1.3.3.1
   (S)-Dihydroorotate + Menaquinone 6 <=> Orotate + Menaquinol 6  (cytosol)
   Genes: WP_067451759.1

Riboflavin metabolism
1. GTP cyclohydrolase II (GTPCII)
   GTP + 3 H2O => Formate + 2 H+ + Diphosphate + 2 5 Diamino 6 hydroxy 4 5 phosphoribosylamino pyrimidine  (cytosol)
   Genes: WP_067463020.1
2. Diaminohydroxyphosphoribosylaminopyrimidine deaminase (DHPPDA)
   H+ + H2O + 2 5 Diamino 6 hydroxy 4 5 phosphoribosylamino pyrimidine => 5-Amino-6-(5'-phosphoribosylamino)uracil + Ammonium  (cytosol)
   Genes: WP_067457754.1 or WP_067464670.1

Methane metabolism
1. Formate dehydrogenase (FDH), EC 1.2.1.2
   Formate + Nicotinamide adenine dinucleotide => CO2 + Nicotinamide adenine dinucleotide - reduced  (cytosol)
   Genes: WP_067457638.1 and WP_067465269.1

Wood Ljungadhl Pathway
1. Formate Dehydrogenase(Ferredoxin dependent) (FDH7)
   CO2 + H+ + Ferredoxin (reduced form 4:2) => Formate + Ferredoxin (oxidized form 4:2)  (cytosol)
   Genes: WP_067461314.1

Respiratory chain
1. FRDO, EC 1.18.1.2
   Nicotinamide adenine dinucleotide phosphate + Reduced ferredoxin <=> H+ + Nicotinamide adenine dinucleotide phosphate - reduced + Oxidized ferredoxin  (cytosol)
   Genes: WP_067466718.1 and WP_067467164.1

One carbon pool by folate
1. Glycine cleavage complex (GCCb), EC 2.1.2.10
   5,6,7,8-Tetrahydrofolate + S Aminomethyldihydrolipoylprotein => 5,10-Methylenetetrahydrofolate + Ammonium + Dihydrolipolprotein  (cytosol)
   Genes: WP_067452821.1

Galactose metabolism
1. Beta-glucuronidase (tryptophanyl) (GLCAASE3)
   H2O + Tryptophanyl-beta-D-glucuronide => D-Glucuronate + H+ + L-Tryptophan  (cytosol)
2. Glucuronosyltransferase (tryptophanyl) (GLCURT)
   L-Tryptophan + UDP-D-glucuronate <=> UDP + Tryptophanyl-beta-D-glucuronide  (cytosol)

Putative Transporters
1. D-glucarate transport via proton symport, reversible (GLCRt2r)
   D-Glucarate [extracellular space] + H+ [extracellular space] <=> D-Glucarate [cytosol] + H+ [cytosol]
   Genes: WP_084265608.1

Glutathione metabolism
1. Glutathione peridoxase (GTHPi), EC 1.11.1.9
   2 Reduced glutathione + Hydrogen peroxide => Oxidized glutathione + 2 H2O  (cytosol)
   Genes: WP_067457800.1

Terpenoid backbone biosynthesis
1. Hydroxymethylglutaryl-CoA lyase (HMGL), EC 4.1.3.4
   Hydroxymethylglutaryl CoA => Acetoacetate + Acetyl-CoA  (cytosol)
   Genes: WP_067462328.1

Starch and sucrose metabolism
1. Alpha glucosidase (MALT), EC 3.2.1.20
   H2O + Maltose => 2 D-Glucose  (cytosol)
   Genes: WP_067458094.1
2. Maltose phosphorylase (MPL), EC 2.4.1.8
   Maltose + Phosphate => D-Glucose + Beta D Glucose 1 phosphate  (cytosol)
   Genes: WP_084265653.1

Photosynthesis
1. Mehler reaction (MEHLER), EC 1.6.3.2
   H+ + Nicotinamide adenine dinucleotide phosphate - reduced + 0.5 O2 => H2O + Nicotinamide adenine dinucleotide phosphate  (cytosol)
   Genes: WP_067461694.1

Inositol phosphate metabolism
1. Myo Inositol 1 phosphate synthase (MI1PS), EC 5.5.1.4
   D-Glucose 6-phosphate => 1D-myo-Inositol 1-phosphate  (cytosol)
   Genes: WP_067450666.1 or WP_067460503.1 or WP_067467278.1

1 2 Propanediol Catabolism
1. Methylmalonate-semialdehyde dehydrogenase (propanol) (MMSAD2), EC 1.2.1.87
   Coenzyme A + Nicotinamide adenine dinucleotide + Propanal <=> H+ + Nicotinamide adenine dinucleotide - reduced + Propanoyl-CoA  (cytosol)
   Genes: WP_067461601.1

Inositol Metabolism
1. Methylmalonate-semialdehyde dehydrogenase (malonic semialdehyde) (MMSAD3), EC 1.2.1.27
   Coenzyme A + Malonate semialdehyde + Nicotinamide adenine dinucleotide => Acetyl-CoA + CO2 + Nicotinamide adenine dinucleotide - reduced  (cytosol)
   Genes: WP_067461601.1

Sugar Metabolism
1. MOTS
   Maltoheptaose => Maltooligosyltrehalose  (cytosol)
   Genes: WP_067454710.1
2. MOTH
   H2O + Maltooligosyltrehalose => Maltopentaose + Trehalose  (cytosol)
   Genes: WP_067454153.1

Nicotinate and nicotinamide metabolism
1. NAPRTase (NAPRT), EC 2.4.2.11
   H+ + Nicotinate + 5-Phospho-alpha-D-ribose 1-diphosphate => Nicotinate D-ribonucleotide + Diphosphate  (cytosol)
   Genes: WP_067453940.1

Channel-type facilitator
1. Nitrite transport, extracellular (NARK)
   Nitrite [cytosol] => Nitrite [extracellular space]
   Genes: WP_084265724.1

Other
1. Ammomnium proton dissociation (NH3c)
   H+ + Ammonia <=> Ammonium  (cytosol)
   Genes: none (spontaneous)

NAD Metabolism
1. Nicotinamide ribonucleotide phosphohydrolase (NMNHYD), EC 3.1.3.5
   H2O + NMN => Phosphate + N Ribosylnicotinamide C11H15N2O5  (cytosol)

Biomass and maintenance functions
1. Nucleoside-triphosphatase (ATP) (NTP1), EC 3.6.4.9
   ATP + H2O => ADP + H+ + Phosphate  (cytosol)
   Genes: WP_067451365.1 or WP_067456883.1 or WP_067464764.1 or WP_067465093.1
2. ATP maintenance requirement (ATPM), EC 3.6.1.15, 3.6.1.3, 3.6.1.5
   ATP + H2O => ADP + H+ + Phosphate  (cytosol)
   Genes: none (spontaneous)

Nitrite metabolism
1. NTRARz
   Nitrate + Reduced thioredoxin => H2O + Nitrite + Oxidized thioredoxin  (cytosol)
   Genes: WP_067454470.1

Photorespiration/Glyoxylate Degredation
1. Oxalate decarboxylase (OXADC), EC 4.1.1.2
   H+ + Oxalate => CO2 + Formate  (cytosol)
   Genes: WP_067456489.1

Gluconeogenesis
1. Pyruvate dehydrogenase (lipoamide) (PDHa), EC 1.2.4.1
   H+ + Pyruvate + Lipoamide => CO2 + S-Acetyldihydrolipoamide  (cytosol)
   Genes: WP_067452732.1 or (WP_067451701.1 and WP_067459261.1)
2. Pyruvate dehydrogenase (dihydrolipoamide) reversible (PDHbr), EC 2.3.1.12
   Coenzyme A + S-Acetyldihydrolipoamide <=> Acetyl-CoA + Dihydrolipoamide  (cytosol)
   Genes: WP_067459259.1

Respiration
1. Polyphosphate kinase (PPK2r)
   ATP + Diphosphate => ADP + Inorganic triphosphate  (cytosol)
   Genes: WP_067451651.1 or WP_067469864.1
2. Polyphosphate kinase (PPKr)
   ATP + Phosphate => ADP + Diphosphate  (cytosol)
   Genes: WP_067469864.1

CoA Biosynthesis
1. 4'-Phosphopantothenate:L-cysteine ligase (PPNCL3), EC 6.3.2.5
   D-4'-Phosphopantothenate + ATP + L-Cysteine => N-((R)-4-Phosphopantothenoyl)-L-cysteine + AMP + H+ + Diphosphate  (cytosol)
   Genes: WP_067463053.1

Vitamin B6 metabolism
1. Pyridoxine oxidase (PYDXNO), EC 1.4.3.5
   O2 + Pyridoxine => Hydrogen peroxide + Pyridoxal  (cytosol)
   Genes: WP_067456738.1

Pyridoxine Metabolism
1. Pyridoxal oxidase (PYDXO), EC 1.4.3.5
   2 Hydrogen peroxide + Pyridoxamine => 2 H2O + Ammonium + 0.5 O2 + Pyridoxal  (cytosol)
   Genes: WP_067456738.1

Alternate Carbon source
1. Raffinose hydrolase (RAFHpp), EC 3.2.1.26
   H2O + Raffinose => D-Fructose + Melibiose  (periplasm)

Cofactor Metabolism
1. SHCHCS
   Isochorismate + Succinic semialdehyde => 2-Succinyl-6-hydroxy-2,4-cyclohexadiene-1-carboxylate + Pyruvate  (cytosol)
   Genes: WP_067468393.1
2. SHCHF2
   Fe2+ + Sirohydrochlorin 2 => 2 H+ + Siroheme  (cytosol)
   Genes: WP_067461098.1

Oxidoreduction of electron transfer metabolites
1. Succinyl-coA reductase (NADPH) (SSCOARy), EC 1.2.1.76
   H+ + Nicotinamide adenine dinucleotide phosphate - reduced + Succinyl-CoA <=> Coenzyme A + Nicotinamide adenine dinucleotide phosphate + Succinic semialdehyde  (cytosol)
   Genes: WP_067452393.1

Lipopolysaccharide biosynthesis
1. DTDP-4-dehydrorhamnose reductase (TDPDRRr), EC 1.1.1.133
   DTDP-L-rhamnose + Nicotinamide adenine dinucleotide phosphate <=> DTDP-4-dehydro-6-deoxy-L-mannose + H+ + Nicotinamide adenine dinucleotide phosphate - reduced  (cytosol)
   Genes: WP_067455978.1

Cofactor and Prosthetic Group Metabolism
1. Hydrogen peroxide reductase (thioredoxin) (THIORDXi), EC 1.11.1.16
   Hydrogen peroxide + Reduced thioredoxin => 2 H2O + Oxidized thioredoxin  (cytosol)
   Genes: (WP_067452890.1 and WP_067453803.1) or (WP_067452890.1 and WP_067465975.1)

Tryptophan metabolism
1. Tryptophan transaminase (TRPTA), EC 2.6.1.27
   2-Oxoglutarate + L-Tryptophan <=> L-Glutamate + Indolepyruvate  (cytosol)
   Genes: WP_067449957.1 or WP_067459973.1 or WP_067469027.1 or WP_084264443.1

Aminosugar metabolism
1. UDP-N-acetyl-D-glucosamine 2-epimerase (Hydrolysis) (UAG2EMA), EC 5.1.3.7
   H2O + UDP-N-acetyl-D-glucosamine => N-Acetyl-D-mannosamine + H+ + UDP  (cytosol)
   Genes: WP_067460834.1

Nucleotides and nucleic acids
1. Uricase (URIC), EC 1.7.3.3
   2 H2O + O2 + Urate => Allantoin + CO2 + Hydrogen peroxide  (cytosol)

Aromatic Compounds Degradation, Toluene Pathway
1. Toluene monooxygenase  pWW0 (XMO), EC 1.14.13, 1.14.13.
   H+ + Nicotinamide adenine dinucleotide - reduced + O2 + Toluene => H2O + Nicotinamide adenine dinucleotide + Benzyl alcohol  (cytosol)